One subsystem of EMBL GEMs Paraburkholderia sacchari LMG 19450, a genome-scale metabolic model of Paraburkholderia sacchari LMG 19450: 44 reactions and 35 genes.
The model file names no subsystems; reactions are grouped by the subsystem or pathway that their identifiers have in BiGG, VMH, KEGG or MetaCyc, so a group may be only a fragment of its pathway.

reaction | equation | compartment | EC | gene rule | PMID
Arsenate reductase | Arsenate + 2 Reduced glutathione => Arsenite + Oxidized glutathione + H2O | cytosol | 1.20.4.1 | WP_035528204.1 | -
Calcium / sodium antiporter (1:1) | Calcium [cytosol] + Sodium [periplasm] <=> Sodium [cytosol] + Calcium [periplasm] | several | - | WP_035528418.1 | -
Chloride transport out via proton antiport (2:1) (periplasm) | H+ [cytosol] + 2 Chloride [periplasm] => 2 Chloride [cytosol] + H+ [periplasm] | several | - | WP_035522327.1 or WP_035532605.1 | -
Cobalt (Co+2) ABC transporter (periplasm) | ATP [cytosol] + Co2+ [cytosol] + H2O [cytosol] => ADP [cytosol] + H+ [cytosol] + Phosphate [cytosol] + Co2+ [periplasm] | several | - | WP_035529804.1 | -
Cobalt (Co+2) transport out via proton antiport (periplasm) | Co2+ [cytosol] + H+ [periplasm] => H+ [cytosol] + Co2+ [periplasm] | several | - | WP_035522433.1 or WP_035530389.1 | -
Cuprous Oxidase (Cu+1) | 4 Cu+ + 4 H+ + O2 => 4 Cu2+ + 2 H2O | periplasm | 1.16.3 | WP_035522143.1 | -
Copper (Cu+2) ABC transporter (periplasm) | ATP [cytosol] + Cu2+ [cytosol] + H2O [cytosol] => ADP [cytosol] + H+ [cytosol] + Phosphate [cytosol] + Cu2+ [periplasm] | several | 3.6.3.4 | WP_035529804.1 | -
FMNH2-dependent monooxygenase | Reduced FMN + Isethionic acid + O2 => FMN + Glycolaldehyde + H+ + H2O + Sulfite | cytosol | 1.14.14.5 | WP_035526404.1 | -
FMNH2-dependent monooxygenase (methanesulfonate) | Reduced FMN + Methanesulfonate + O2 => Formaldehyde + FMN + H+ + H2O + Sulfite | cytosol | 1.14.14.5 | WP_035526404.1 | -
FMNH2-dependent monooxygenase (ethanesulfonate) | Ethanesulfonate + Reduced FMN + O2 => Acetaldehyde + FMN + H+ + H2O + Sulfite | cytosol | - | WP_035526404.1 | -
FMNH2-dependent monooxygenase (butanesulfonate) | Butanesulfonate + Reduced FMN + O2 => Butanal + FMN + H+ + H2O + Sulfite | cytosol | 1.14.14.5 | WP_035526404.1 | -
FMNH2-dependent monooxygenase (sulfoacetate) | Reduced FMN + O2 + Sulfoacetate => FMN + Glyoxylate + H+ + H2O + Sulfite | cytosol | - | WP_035526404.1 | -
Iron (II) transport via ABC system (periplasm) | ATP [cytosol] + H2O [cytosol] + Fe2+ [periplasm] => ADP [cytosol] + Fe2+ [cytosol] + H+ [cytosol] + Phosphate [cytosol] | several | - | WP_035532464.1 | -
Iron (II) transport in via proton symport (periplasm) | Fe2+ [periplasm] + H+ [periplasm] => Fe2+ [cytosol] + H+ [cytosol] | several | - | WP_052147790.1 | -
Fe-enterobactin transport via ABC system (periplasm) | ATP [cytosol] + H2O [cytosol] + Fe-enterobactin [periplasm] => ADP [cytosol] + Fe-enterobactin [cytosol] + H+ [cytosol] + Phosphate [cytosol] | several | 3.6.3.34 | - | -
Fe-enterobactin reduction (Fe(III)-unloading) | FADH2 + 2 Fe-enterobactin => 2 Enterochelin + FAD + 2 Fe2+ + 2 H+ | cytosol | - | - | -
Enterochelin transport (secretion periplasm) | Enterochelin [periplasm] + H+ [periplasm] => H+ [cytosol] + Enterochelin [extracellular space] | several | - | WP_035522762.1 or WP_084225871.1 | -
Ferroxidase | 4 Fe2+ + 4 H+ + O2 => 4 Fe3+ + 2 H2O | periplasm | 1.16.3.1 | WP_035522143.1 | -
Mercury (Hg+2) ABC transporter (periplasm) | ATP [cytosol] + H2O [cytosol] + Hg2+ [cytosol] => ADP [cytosol] + H+ [cytosol] + Phosphate [cytosol] + Hg2+ [periplasm] | several | - | WP_035529804.1 | -
Magnesium (Mg+2) ABC transporter (ubtake, periplasm) | ATP [cytosol] + H2O [cytosol] + Magnesium [periplasm] => ADP [cytosol] + H+ [cytosol] + Magnesium [cytosol] + Phosphate [cytosol] | several | 3.6.3.2 | WP_035521428.1 | -
Manganese (Mn+2) transport out via proton antiport (periplasm) | Mn2+ [cytosol] + H+ [periplasm] => H+ [cytosol] + Mn2+ [periplasm] | several | - | WP_035522433.1 or WP_035530389.1 | -
Molybdate transport via ABC system (periplasm) | ATP [cytosol] + H2O [cytosol] + Molybdate [periplasm] => ADP [cytosol] + H+ [cytosol] + Molybdate [cytosol] + Phosphate [cytosol] | several | 3.6.3.29 | WP_035526118.1 and WP_035526121.1 and WP_035526124.1 and WP_035526127.1 | -
Nitrious oxide transport (diffusion) | Nitrous oxide [periplasm] <=> Nitrous oxide [cytosol] | several | - | none (spontaneous) | -
Sodium transport out via proton antiport (cytoplasm to periplasm) | Sodium [cytosol] + H+ [periplasm] => H+ [cytosol] + Sodium [periplasm] | several | - | WP_035522252.1 or WP_084226031.1 | -
Ammonia reversible transport (periplasm) | Ammonium [periplasm] <=> Ammonium [cytosol] | several | - | WP_035523700.1 (can also be spontaneous) | -
Nickle (Ni+2) ABC transporter (periplasm) | ATP [cytosol] + H2O [cytosol] + Nickel [cytosol] => ADP [cytosol] + H+ [cytosol] + Phosphate [cytosol] + Nickel [periplasm] | several | 3.6.3.24 | WP_035529804.1 | -
Nickle (Ni+2) transport out via proton antiport (periplasm) | Nickel [cytosol] + H+ [periplasm] => H+ [cytosol] + Nickel [periplasm] | several | - | WP_035522433.1 or WP_035530389.1 | -
NO transport (diffusion) | Nitric oxide [periplasm] <=> Nitric oxide [cytosol] | several | - | none (spontaneous) | -
O2 transport via diffusion (periplasm) | O2 [periplasm] <=> O2 [cytosol] | several | - | none (spontaneous) | -
Phosphate reversible transport via symport (periplasm) | H+ [periplasm] + Phosphate [periplasm] <=> H+ [cytosol] + Phosphate [cytosol] | several | - | WP_035526169.1 or WP_035531238.1 | -
Phosphate transport via ABC system (uptake, periplasm) | ATP [cytosol] + H2O [cytosol] + Phosphate [periplasm] => ADP [cytosol] + H+ [cytosol] + 2 Phosphate [cytosol] | several | 3.6.3.27 | WP_035522762.1 and WP_035522765.1 and WP_035522768.1 and WP_035522771.1 | -
Sulfate transport via ABC system (periplasm) | ATP [cytosol] + H2O [cytosol] + Sulfate [periplasm] => ADP [cytosol] + H+ [cytosol] + Phosphate [cytosol] + Sulfate [cytosol] | several | 3.6.3.25 | WP_035526118.1 and WP_035526121.1 and WP_035526124.1 and WP_035526127.1 | -
Thiosulfate transport via ABC system (periplasm) | ATP [cytosol] + H2O [cytosol] + Thiosulfate [periplasm] => ADP [cytosol] + H+ [cytosol] + Phosphate [cytosol] + Thiosulfate [cytosol] | several | 3.6.3.25 | WP_035526118.1 and WP_035526121.1 and WP_035526124.1 and WP_035526127.1 | -
Cadmium (Cd+2) ABC transporter (periplasm) | ATP [cytosol] + Cadmium [cytosol] + H2O [cytosol] => ADP [cytosol] + H+ [cytosol] + Phosphate [cytosol] + Cadmium [periplasm] | several | 3.6.3.46 | WP_035529804.1 | -
Cadmium (+2) transport in via permease (no H+) | Cadmium [periplasm] => Cadmium [cytosol] | several | - | - | -
Cadmium (Cd+2) transport out via proton antiport (periplasm) | Cadmium [cytosol] + H+ [periplasm] => H+ [cytosol] + Cadmium [periplasm] | several | - | WP_035522433.1 or WP_035530389.1 | -
Potassium ABC transporter (periplasm) | ATP [cytosol] + H2O [cytosol] + Potassium [periplasm] => ADP [cytosol] + H+ [cytosol] + Potassium [cytosol] + Phosphate [cytosol] | several | 3.6.3.12 | WP_035527154.1 and WP_035527159.1 and WP_084225455.1 | -
Potassium transport out via proton antiport (periplasm) | Potassium [cytosol] + H+ [periplasm] => H+ [cytosol] + Potassium [periplasm] | several | - | WP_035522252.1 or WP_035522415.1 or WP_035523849.1 | -
Potassium transport in via proton symport (periplasm) | H+ [periplasm] + Potassium [periplasm] => H+ [cytosol] + Potassium [cytosol] | several | - | WP_035533070.1 or WP_035535009.1 | -
Nitrite transport in via proton symport, reversible (periplasm) | H+ [periplasm] + Nitrite [periplasm] <=> H+ [cytosol] + Nitrite [cytosol] | several | - | WP_035524646.1 | -
Nitrate transport in via nitrite antiport (periplasm) | Nitrite [cytosol] + Nitrate [periplasm] => Nitrate [cytosol] + Nitrite [periplasm] | several | - | WP_035523864.1 | -
Zinc (Zn+2) ABC transporter, efflux (periplasm) | ATP [cytosol] + H2O [cytosol] + Zinc [cytosol] => ADP [cytosol] + H+ [cytosol] + Phosphate [cytosol] + Zinc [periplasm] | several | 3.6.3.5 | WP_035529804.1 | -
Zinc transport in via permease (no H+) | Zinc [periplasm] => Zinc [cytosol] | several | - | - | -
Zinc (Zn+2) transport out via proton antiport (periplasm) | Zinc [cytosol] + H+ [periplasm] => H+ [cytosol] + Zinc [periplasm] | several | - | WP_035522433.1 or WP_035530389.1 | -

Genes: WP_035528204.1, WP_035528418.1, WP_035529804.1, WP_035522433.1, WP_035530389.1, WP_035522327.1, WP_035532605.1, WP_035522143.1, WP_035526404.1, WP_035532464.1, WP_052147790.1, WP_035522762.1, WP_084225871.1, WP_035527154.1, WP_035527159.1, WP_084225455.1, WP_035533070.1, WP_035535009.1, WP_035522252.1, WP_035522415.1, WP_035523849.1, WP_035521428.1, WP_035526118.1, WP_035526121.1, WP_035526124.1, WP_035526127.1, WP_084226031.1, WP_035523700.1, WP_035524646.1, WP_035523864.1, WP_035526169.1, WP_035531238.1, WP_035522765.1, WP_035522768.1, WP_035522771.1

Subsystem: Inorganic Ion Transport and Metabolism